# Biotin metabolism - Pradoshia sp. D12
KEGG pathway prd00780
Organism: Pradoshia sp. D12 (Prokaryotes > Bacteria > Bacilli > Pradoshia)
Genes are placed on KEGG's reference pathway by orthology. The organism may not use every step.
Class: Metabolism > Metabolism of cofactors and vitamins

[Pimeloyl-ACP biosynthesis, BioC-BioH pathway, malonyl-ACP => pimeloyl-ACP (module M00572, partly present)]
1. Malonyl-[acyl-carrier protein] => Malonyl-[acp] methyl ester. Reaction R09543. No gene is listed for this step.
2. Malonyl-[acp] methyl ester => 3-Ketoglutaryl-[acp] methyl ester. Malonyl-[acp] methyl ester + Malonyl-[acyl-carrier protein] <=> 3-Ketoglutaryl-[acp] methyl ester + CO2 + Acyl-carrier protein (R10115, EC 2.3.1.179). Catalysed by 3-oxoacyl-[acyl-carrier-protein] synthase II: fabF (F7984_04865), F7984_10685.
3. 3-Ketoglutaryl-[acp] methyl ester => 3-Hydroxyglutaryl-[acp] methyl ester. 3-Ketoglutaryl-[acp] methyl ester + NADPH + H+ <=> 3-Hydroxyglutaryl-[acp] methyl ester + NADP+ (R10116, EC 1.1.1.100). Catalysed by 3-oxoacyl-[acyl-carrier protein] reductase: fabG (F7984_06650), F7984_07180, F7984_07370, F7984_10110, F7984_10815, F7984_11995.
4. 3-Hydroxyglutaryl-[acp] methyl ester => Enoylglutaryl-[acp] methyl ester. 3-Hydroxyglutaryl-[acp] methyl ester <=> Enoylglutaryl-[acp] methyl ester + H2O (R10117, EC 4.2.1.59). Catalysed by 3-hydroxyacyl-[acyl-carrier-protein] dehydratase: fabZ (F7984_17890).
5. Enoylglutaryl-[acp] methyl ester => Glutaryl-[acp] methyl ester. Enoylglutaryl-[acp] methyl ester + NADPH + H+ <=> Glutaryl-[acp] methyl ester + NADP+ (R10118, EC 1.3.1.10). Catalysed by enoyl-[acyl-carrier protein] reductase I: fabI (F7984_05010).
6. Glutaryl-[acp] methyl ester => 3-Ketopimeloyl-[acp] methyl ester. Glutaryl-[acp] methyl ester + Malonyl-[acyl-carrier protein] <=> 3-Ketopimeloyl-[acp] methyl ester + CO2 + Acyl-carrier protein (R10119, EC 2.3.1.179). Catalysed by 3-oxoacyl-[acyl-carrier-protein] synthase II: fabF, F7984_10685.
7. 3-Ketopimeloyl-[acp] methyl ester => 3-Hydroxypimeloyl-[acp] methyl ester. 3-Ketopimeloyl-[acp] methyl ester + NADPH + H+ <=> 3-Hydroxypimeloyl-[acp] methyl ester + NADP+ (R10120, EC 1.1.1.100). Catalysed by 3-oxoacyl-[acyl-carrier protein] reductase: fabG, F7984_07180, F7984_07370, F7984_10110, F7984_10815, F7984_11995.
8. 3-Hydroxypimeloyl-[acp] methyl ester => Enoylpimeloyl-[acp] methyl ester. 3-Hydroxypimeloyl-[acp] methyl ester <=> Enoylpimeloyl-[acp] methyl ester + H2O (R10121, EC 4.2.1.59). Catalysed by 3-hydroxyacyl-[acyl-carrier-protein] dehydratase: fabZ.
9. Enoylpimeloyl-[acp] methyl ester => Pimeloyl-[acyl-carrier protein] methyl ester. Enoylpimeloyl-[acp] methyl ester + NADPH + H+ <=> Pimeloyl-[acyl-carrier protein] methyl ester + NADP+ (R10122, EC 1.3.1.10). Catalysed by enoyl-[acyl-carrier protein] reductase I: fabI.
10. Pimeloyl-[acyl-carrier protein] methyl ester => Pimeloyl-[acyl-carrier protein]. Reaction R09725. No gene is listed for this step.

[Further reactions]
Biotin => Biotinyl-5'-AMP. ATP + Biotin <=> Diphosphate + Biotinyl-5'-AMP (R01074, EC 6.3.4.15). Catalysed by BirA family transcriptional regulator, biotin operon repressor / biotin---[acetyl-CoA-carboxylase] ligase: F7984_11375.
Biotinyl-5'-AMP => Holo-[carboxylase]. Biotinyl-5'-AMP + Apo-[carboxylase] <=> AMP + Holo-[carboxylase] (R05145, EC 6.3.4.15). Catalysed by BirA family transcriptional regulator, biotin operon repressor / biotin---[acetyl-CoA-carboxylase] ligase: F7984_11375.
